Organism: Pustulibacterium marinum. Proteins placed by automatic annotation (unreviewed entries).

Sub-pathway: CDP-diacylglycerol from sn-glycerol 3-phosphate
Step 3 of 3: phosphatidate cytidylyltransferase (EC 2.7.7.41). Genes: SAMN05216480_11090 (A0A1I7HP46)
  a 1,2-diacyl-sn-glycero-3-phosphate + CTP + H(+) = a CDP-1,2-diacyl-sn-glycerol + diphosphate [RHEA:16229]

Pathway: CDP-diacylglycerol biosynthesis (phospholipid metabolism) in Pustulibacterium marinum.
